Organism: Zea mays
Source: MapMan bin assignment (MapMan store resource 537)

Genes assigned to this bin (4):
LOC100217076, LOC100383879, LOC100384646, LOC103630860

MapMan bin: RNA biosynthesis > RNA polymerase II-dependent transcription > RNA polymerase-II phosphorylation/dephosphorylation > CTDK-I protein kinase complex > regulatory component CYCT
Identifier: 15.3.2.1.2
Parent bin: RNA biosynthesis > RNA polymerase II-dependent transcription > RNA polymerase-II phosphorylation/dephosphorylation > CTDK-I protein kinase complex
